AGORA2 Lactobacillus buchneri CD034: Beta-alanine metabolism
Organism: Lactobacillus buchneri CD034
8 reactions and 12 genes.
Reactions are grouped by the subsystem they have in other AGORA2 strains.

1. 2,2-iminodipropanoate:NAD+ oxidoreductase (L-alanine-forming)
   Alanopine + Water + Nicotinamide adenine dinucleotide ⇌ L-alanine + proton + Nicotinamide adenine dinucleotide - reduced + Pyruvate  (cytoplasm)
   Genes: metF [WP_013727167.1]

2. N-(D-1-carboxyethyl)-beta-alanine:NAD+ oxidoreductase(beta-alanine-forming)
   beta-Alanopine + Water + Nicotinamide adenine dinucleotide ⇌ beta-alanine + proton + Nicotinamide adenine dinucleotide - reduced + Pyruvate  (cytoplasm)
   Genes: LBUCD034_RS05780 or WP_014939942.1

3. beta-Alanyl-N(pai)-methyl-L-histidine hydrolase
   Anserine + Water ⇌ 3-Methylhistidine + beta-alanine  (cytoplasm)
   Genes: LBUCD034_RS05240

4. N-Acetyl-beta-alanine amidohydrolase
   Water + N-Acetyl-beta-alanine ⇌ Acetate + beta-alanine  (cytoplasm)
   Genes: LBUCD034_RS07590 or WP_014940190.1

5. Aminobutyraldehyde Dehydrogenase, EC 1.2.1.-, 1.2.1.19, 1.2.1.3
   4-Aminobutanal + Water + Nicotinamide adenine dinucleotide → 4-Aminobutanoate + 2 proton + Nicotinamide adenine dinucleotide - reduced  (cytoplasm)
   Genes: WP_014939706.1 or LBUCD034_RS10040 or WP_014940550.1 or LBUCD034_RS04230
   Rhea 19108; KEGG R02549; MetaNetX MNXR95191

6. 4-Aminobutyraldehyde:nad[c]+ oxidoreductase, EC 1.2.1.3
   4-Aminobutanal + Water + Nicotinamide adenine dinucleotide phosphate ⇌ 4-Aminobutanoate + 2 proton + Nicotinamide adenine dinucleotide phosphate - reduced  (cytoplasm)
   Genes: WP_014939706.1
   MetaNetX MNXR14923

7. beta-Alanyl-CoA cmmonia-lyase
   beta-Alanyl-CoA ⇌ proton + Ammonium + acryloyl-CoA(4-)  (cytoplasm)
   Genes: LBUCD034_RS03910 or WP_014939670.1

8. Beta-Aminopropion Aldehyde:NAD+ Oxidoreductase
   beta-Aminopropion aldehyde + Water + Nicotinamide adenine dinucleotide → beta-alanine + 2 proton + Nicotinamide adenine dinucleotide - reduced  (cytoplasm)
   Genes: WP_014939706.1 or LBUCD034_RS04230
   MetaNetX MNXR95891